UDP-N-acetyl-alpha-D-glucosamine biosynthesis in Diaporthe helianthi

Class: Nucleotide-sugar biosynthesis. Proteins placed by automatic annotation (unreviewed entries).

Sub-pathway: N-acetyl-alpha-D-glucosamine 1-phosphate from alpha-D-glucosamine 6-phosphate (route I)
Step 1 of 2: glucosamine-phosphate N-acetyltransferase (EC 2.3.1.4). Genes: DHEL01_v207220 (A0A2P5HVU9), DHEL01_v201085 (A0A2P5IDE4)
  D-glucosamine 6-phosphate + acetyl-CoA = N-acetyl-D-glucosamine 6-phosphate + CoA + H(+) [RHEA:10292]
Step 2 of 2: phosphoacetylglucosamine mutase (EC 5.4.2.3). Genes: DHEL01_v212668 (A0A2P5HFA7)
  N-acetyl-alpha-D-glucosamine 1-phosphate = N-acetyl-D-glucosamine 6-phosphate [RHEA:23804]

Sub-pathway: alpha-D-glucosamine 6-phosphate from D-fructose 6-phosphate
Step 1 of 1: glutamine--fructose-6-phosphate transaminase (isomerizing) (EC 2.6.1.16). Genes: DHEL01_v206081 (A0A2P5HZ34)
  D-fructose 6-phosphate + L-glutamine = D-glucosamine 6-phosphate + L-glutamate [RHEA:13237]
